GPR40 role in insulin secretion
Danio rerio pathway, WikiPathways WP3958
This pathway was inferred from Homo sapiens pathway WP3958.gpml (WP3958_r140057) with a 87.0% conversion rate.
Classified as: type B pancreatic cell; insulin secretion pathway; signaling pathway; G protein mediated signaling pathway

G-protein-coupled receptor GPR40 (also known as Free fatty acid receptor 1, FFAR1) is a seven trans-membrane domain receptor which is predominantly expressed in pancreatic beta cells. It plays an essential role in fatty acid amplification of glucose-induced insulin secretion. GPR40 agonists are in second phase of preclinical trials for treatment of diabetes because of their role in improved glucose control. 
 
Binding of free fatty acids to GPR40 initiates a downstream signaling cascade which involves activation of a transducer protein, guanine nucleotide-binding protein subunit alpha-11 (GNA11). Next, phospholipase C (PLC) hormone is activated.  This hydrolyzes membrane phospholipids such as phosphatidylinositol-4-5-biphosphate into second messenger molecules inositol-1-4-5-triphosphate (IP3) and diacylglycerol (DAG). 

IP3 initiates calcium efflux from endoplasmic reticulum and increase intracellular calcium concentration.  Increased intracellular calcium concentration is involved in activating the insulin exocytosis machinery. DAG on the other hand activates PKD1. PKD1 initiates F-actin remodeling and supports the second phase of insulin exocytosis.

How the pathway is wired:
- (gna15.3, si:dkey-211g8.9) leads to (plch1, plcd3b, plcg2 (meak7), plcd1a, PLCZ1, PLCB1, plce1, plcl1, PLCB2, plcb3, plcg1) (PMID 24051395, 23631851)
- (plch1, plcd3b, plcg2 (meak7), plcd1a, PLCZ1, PLCB1, plce1, plcl1, PLCB2, plcb3, plcg1) leads to DAG (PMID 24051395, 23631851)
- (plch1, plcd3b, plcg2 (meak7), plcd1a, PLCZ1, PLCB1, plce1, plcl1, PLCB2, plcb3, plcg1) leads to Inositol 3-phosphate (PMID 24051395, 23631851)
- DAG leads to pkd1a (PMID 24051395, 23631851)
- pkd1a leads to Unknown target genes (PMID 24051395, 23631851)
- Unknown target genes leads to F-actin remodeling enables insulin exocytosis (PMID 24051395, 23631851)
- Inositol 3-phosphate leads to FO834850.1 [endoplasmic reticulum] (PMID 24051395, 23631851)
- FO834850.1 [endoplasmic reticulum] leads to Ca²⁺ [endoplasmic reticulum] (PMID 24051395, 23631851)
- Ca²⁺ [endoplasmic reticulum] leads to Insulin exocytosis (PMID 24051395, 23631851)

Members (14): plch1, plcd3b, meak7, pkd1a, FO834850.1, plcd1a, plcb1, gna15.3, plce1, plcl1, PLCB2, plcb3, si:dkey-211g8.9, plcg1

Compounds: Inositol 3-phosphate (CHEBI:16595), DAG (CHEBI:18035), Ca²⁺ (CHEBI:29108)

Diagram labels: Pancreatic beta cell; Phospholipase C; Insulin containing vesicle; F-actin filaments; Endoplasmic reticulum
References:
- Mancini AD et al. (2013) The fatty acid receptor FFA1/GPR40 a decade later: how much do we know? Mancini AD1, Poitout V. . PMID 23631851
- Poitout V et al. (2013) Modulating GPR40: therapeutic promise and potential in diabetes . PMID 24051395